Organism: Saccharothrix violaceirubra. Proteins placed by automatic annotation (unreviewed entries).

Sub-pathway: (R)-pantoate from 3-methyl-2-oxobutanoate
Step 1 of 2: 3-methyl-2-oxobutanoate hydroxymethyltransferase (EC 2.1.2.11). Genes: panB (F4559_005611, A0A7W7WYI1)
  (6R)-5,10-methylene-5,6,7,8-tetrahydrofolate + 3-methyl-2-oxobutanoate + H2O = 2-dehydropantoate + (6S)-5,6,7,8-tetrahydrofolate [RHEA:11824]

Sub-pathway: beta-alanine from L-aspartate
Step 1 of 1: aspartate 1-decarboxylase (EC 4.1.1.11). Genes: panD (F4559_006233, A0A7W7T983)
  L-aspartate + H(+) = beta-alanine + CO2 [RHEA:19497]

Sub-pathway: (R)-pantothenate from (R)-pantoate and beta-alanine
Step 1 of 1: pantoate--beta-alanine ligase (AMP-forming) (EC 6.3.2.1). Genes: panC (F4559_006234, A0A7W7T9B6)
  (R)-pantoate + beta-alanine + ATP = (R)-pantothenate + AMP + diphosphate + H(+) [RHEA:10912]

Pathway: (R)-pantothenate biosynthesis (cofactor biosynthesis) in Saccharothrix violaceirubra.
